N(7)-methylguanine-tRNA biosynthesis in Paraglaciecola arctica BSs20135

Class: tRNA modification. Proteins placed by automatic annotation (unreviewed entries).

Member: tRNA (guanine(46)-N(7))-methyltransferase (EC 2.1.1.33). Genes: trmB (GARC_4956, K6YUR0)
  guanosine(46) in tRNA + S-adenosyl-L-methionine = N(7)-methylguanosine(46) in tRNA + S-adenosyl-L-homocysteine [RHEA:42708]
